# Taurine and hypotaurine metabolism - Solanum stenotomum
KEGG pathway sstn00430
Organism: Solanum stenotomum (Eukaryotes > Plants > Eudicots > Nightshade family)
Projected from a reference pathway through KEGG orthologs, so not all of it need apply to this organism.
Class: Metabolism > Metabolism of other amino acids

Reactions:
L-Cysteate => Taurine. L-Cysteate <=> Taurine + CO2 (R01682, EC 4.1.1.15). Catalysed by glutamate decarboxylase: 125845444, 125856975, 125860667, 125867399, 125869177.
Taurine => 5-L-Glutamyl-taurine. (5-L-Glutamyl)-peptide + Taurine <=> Peptide + 5-L-Glutamyl-taurine (R01687, EC 2.3.2.2). Catalysed by gamma-glutamyltranspeptidase / glutathione hydrolase / leukotriene-C4 hydrolase: 125861958, 125868235.
3-Sulfino-L-alanine => Hypotaurine. 3-Sulfino-L-alanine <=> Hypotaurine + CO2 (R02466, EC 4.1.1.15). Catalysed by glutamate decarboxylase: 125845444, 125856975, 125860667, 125867399, 125869177.
Hypotaurine => Taurine. Hypotaurine + NADPH + H+ + Oxygen <=> Taurine + NADP+ + H2O (R12959, EC 1.8.1.-). Catalysed by dimethylaniline monooxygenase (N-oxide forming) / hypotaurine monooxygenase: 125850307, 125853696, 125853697, 125853698, 125876365.

Compounds on the reference map, across all species:
Pyruvate; Acetyl-CoA; L-Glutamate; 2-Oxoglutarate; Acetate; L-Alanine; Acetaldehyde; Sulfite; L-Cysteine; Acetyl phosphate; Taurine; L-Cysteate; Hypotaurine; Sulfoacetaldehyde; 3-Sulfino-L-alanine; Cysteamine; Taurocyamine; N-Phosphotaurocyamine; Taurocholate; 2-Hydroxyethanesulfonate; 5-L-Glutamyl-taurine; Aminoacetaldehyde; Sulfoacetate; Sulfoacetyl-CoA

Related pathways:
Cysteine and methionine metabolism; Cyanoamino acid metabolism; Glutathione metabolism; Pyruvate metabolism; Sulfur metabolism
